Reactions with no subsystem in Zygosaccharomyces rouxii (part 1 of 18)
Subsystem of ecModel_batch_curated (Yeast-Species-GEMs, ec_Zygosaccharomyces_rouxii_GEM), a genome-scale metabolic model of Zygosaccharomyces rouxii. It holds 3297 reactions and 568 genes.

1. 4-aminobenzoate synthase, EC 4.1.3.38
   4-amino-4-deoxychorismate => 4-aminobenzoate + H+ + pyruvate  (cytoplasm)
   Genes: C5DVL4_ZYGRC

2. 4-aminobenzoate transport
   4-aminobenzoate [cytoplasm] => 4-aminobenzoate [extracellular]

3. 4-aminobenzoate transport (reversible)
   4-aminobenzoate [extracellular] => 4-aminobenzoate [cytoplasm]

4. 4-aminobenzoate transport
   4-aminobenzoate [cytoplasm] => 4-aminobenzoate [mitochondrion]

5. 4-aminobenzoate transport (reversible)
   4-aminobenzoate [mitochondrion] => 4-aminobenzoate [cytoplasm]

6. pyruvate transport
   H+ [cytoplasm] + pyruvate [cytoplasm] => H+ [mitochondrion] + pyruvate [mitochondrion]
   Genes: C5DZZ7_ZYGRC and ZYRO0F13530g [C5DYJ5_ZYGRC]

7. D-lactate/pyruvate antiport
   (R)-lactate [cytoplasm] + pyruvate [mitochondrion] => (R)-lactate [mitochondrion] + pyruvate [cytoplasm]

8. D-lactate/pyruvate antiport (reversible)
   (R)-lactate [mitochondrion] + pyruvate [cytoplasm] => (R)-lactate [cytoplasm] + pyruvate [mitochondrion]

9. D-lactate transport
   (R)-lactate [cytoplasm] + H+ [cytoplasm] => (R)-lactate [mitochondrion] + H+ [mitochondrion]

10. pyruvate:pyruvate acetaldehydetransferase (decarboxylating); (S)-2-acetolactate pyruvate-lyase (carboxylating), EC 2.2.1.6
   H+ + 2 pyruvate => CO2 + (2S)-2-acetolactate  (cytoplasm)
   Note: NOTES: metabolites observed in metabolomics data (PR #156)

11. (R)-2,3-dihydroxy-3-methylbutanoate:NADP+ oxidoreductase (isomerizing) (reversible), EC 1.1.1.383, 1.1.1.86
   H+ + NADPH + (2S)-2-acetolactate => NADP(+) + (R)-2,3-dihydroxy-3-methylbutanoate  (cytoplasm)
   Note: NOTES: metabolites observed in metabolomics data (PR #156)

12. D-arabinose 1-dehydrogenase (NADP), EC 1.1.1.117
   D-arabinose + NADP(+) => D-arabinono-1,4-lactone + H+ + NADPH  (cytoplasm)
   Genes: C5DR75_ZYGRC

13. D-arabinono-1,4-lactone oxidase, EC 1.1.3.37
   D-arabinono-1,4-lactone + oxygen => dehydro-D-arabinono-1,4-lactone + hydrogen peroxide  (cytoplasm)
   Genes: C5DP67_ZYGRC

14. D-arabinono-1,4-lactone oxidase (reversible), EC 1.1.3.37
   dehydro-D-arabinono-1,4-lactone + hydrogen peroxide => D-arabinono-1,4-lactone + oxygen  (cytoplasm)
   Genes: C5DP67_ZYGRC

15. NADP(+) transport
   NADP(+) [cytoplasm] => NADP(+) [endoplasmic reticulum]

16. NADP(+) transport (reversible)
   NADP(+) [endoplasmic reticulum] => NADP(+) [cytoplasm]

17. NADP(+) transport, cytoplasm-ER membrane
   NADP(+) [cytoplasm] => NADP(+) [endoplasmic reticulum membrane]

18. NADP(+) transport, cytoplasm-ER membrane (reversible)
   NADP(+) [endoplasmic reticulum membrane] => NADP(+) [cytoplasm]

19. NADP(+) transport, cytoplasm-lipid particle
   NADP(+) [cytoplasm] => NADP(+) [lipid particle]

20. NADP(+) transport, cytoplasm-lipid particle (reversible)
   NADP(+) [lipid particle] => NADP(+) [cytoplasm]

21. Benzil reductase ((S)-benzoin forming) IRC24 (EC 1.1.1.320) (Increased recombination centers protein 24)
   NADP(+) + (S)-benzoin => H+ + NADPH + benzil  (cytoplasm)
   Genes: ZYRO0D00506g [C5DUQ4_ZYGRC] or ZYRO0D00506g [C5DUQ4_ZYGRC]
   Note: NOTES: added after new annotation (PR #142)

22. Benzil reductase ((S)-benzoin forming) IRC24 (EC 1.1.1.320) (Increased recombination centers protein 24) (reversible)
   H+ + NADPH + benzil => NADP(+) + (S)-benzoin  (cytoplasm)
   Genes: ZYRO0D00506g [C5DUQ4_ZYGRC] or ZYRO0D00506g [C5DUQ4_ZYGRC]
   Note: NOTES: added after new annotation (PR #142)

23. Pyridoxine:NADP+ 4-oxidoreductase, EC 1.1.1.65
   NADP(+) + pyridoxine => H+ + NADPH + pyridoxal  (cytoplasm)
   Genes: ZYRO0C06468g [C5DT88_ZYGRC]
   Note: NOTES: added after new annotation (PR #142)

24. pyridoxal kinase
   ATP + pyridoxal => ADP + H+ + pyridoxal 5'-phosphate  (cytoplasm)
   Genes: C5DVP5_ZYGRC

25. D-ribose 5-phosphate,D-glyceraldehyde 3-phosphate pyridoxal 5-phosphate-lyase (glutamine-hydrolyzing) (reversible), EC 4.3.3.6, 3.5.1.2
   H+ + 3 H2O + L-glutamate + phosphate + pyridoxal 5'-phosphate => glyceraldehyde 3-phosphate + L-glutamine + aldehydo-D-ribose 5-phosphate  (cytoplasm)
   Genes: C5DZB8_ZYGRC
   Note: NOTES: added after new annotation (PR #142)

26. D-ribose 5-phosphate,D-glyceraldehyde 3-phosphate pyridoxal 5-phosphate-lyase (glutamine-hydrolyzing), EC 4.3.3.6, 3.5.1.2
   glyceraldehyde 3-phosphate + L-glutamine + aldehydo-D-ribose 5-phosphate => H+ + 3 H2O + L-glutamate + phosphate + pyridoxal 5'-phosphate  (cytoplasm)
   Genes: C5DZB8_ZYGRC
   Note: NOTES: added after new annotation (PR #142)

27. aspartate-glutamate transporter
   L-aspartate [mitochondrion] + L-glutamate [cytoplasm] => L-aspartate [cytoplasm] + L-glutamate [mitochondrion]
   Genes: C5E434_ZYGRC

28. aspartate-glutamate transporter
   L-aspartate [cytoplasm] + L-glutamate [peroxisome] => L-aspartate [peroxisome] + L-glutamate [cytoplasm]

29. aspartate-glutamate transporter (reversible)
   L-aspartate [peroxisome] + L-glutamate [cytoplasm] => L-aspartate [cytoplasm] + L-glutamate [peroxisome]

30. L-aspartate transport (reversible)
   H+ [cytoplasm] + L-aspartate [cytoplasm] => H+ [extracellular] + L-aspartate [extracellular]
   Genes: ZYRO0D17908g [C5DWV5_ZYGRC] or ZYRO0A00308g [C5DP46_ZYGRC] or ZYRO0D09086g [C5DVS7_ZYGRC] or C5DZ15_ZYGRC or Zygosaccharomyces_rouxii@Seq_2389 or ZYRO0G12342g [C5E0F7_ZYGRC] or ZYRO0D17952g [C5DWV7_ZYGRC] or C5DV44_ZYGRC

31. L-aspartate transport
   H+ [extracellular] + L-aspartate [extracellular] => H+ [cytoplasm] + L-aspartate [cytoplasm]
   Genes: ZYRO0D17908g [C5DWV5_ZYGRC] or ZYRO0A00308g [C5DP46_ZYGRC] or ZYRO0D09086g [C5DVS7_ZYGRC] or C5DZ15_ZYGRC or Zygosaccharomyces_rouxii@Seq_2389 or ZYRO0G12342g [C5E0F7_ZYGRC] or ZYRO0D17952g [C5DWV7_ZYGRC] or C5DV44_ZYGRC

32. L-glutamate transport
   L-glutamate [cytoplasm] => L-glutamate [mitochondrion]
   Genes: C5E434_ZYGRC

33. ornithine transacetylase, EC 2.3.1.1, 2.3.1.35
   L-glutamate + N(2)-acetyl-L-ornithine => N-acetyl-L-glutamate + ornithine  (mitochondrion)
   Note: NOTES: added after Gapfilling;

34. N-acetyl-L-glutamate transport (reversible)
   N-acetyl-L-glutamate [mitochondrion] => N-acetyl-L-glutamate [cytoplasm]
   Note: NOTES: added after the Biolog update (PR #149); N-acetyl-L-glutamate_N Source

35. N-acetyl-L-glutamate transport
   N-acetyl-L-glutamate [cytoplasm] => N-acetyl-L-glutamate [mitochondrion]
   Note: NOTES: added after the Biolog update (PR #149); N-acetyl-L-glutamate_N Source

36. N-acetyl-L-glutamate transport (reversible)
   N-acetyl-L-glutamate [cytoplasm] => N-acetyl-L-glutamate [extracellular]
   Note: NOTES: added after the Biolog update (PR #149); N-acetyl-L-glutamate_N Source

37. N-acetyl-L-glutamate transport
   N-acetyl-L-glutamate [extracellular] => N-acetyl-L-glutamate [cytoplasm]
   Note: NOTES: added after the Biolog update (PR #149); N-acetyl-L-glutamate_N Source

38. ornithine transport
   H+ [cytoplasm] + ornithine [mitochondrion] => H+ [mitochondrion] + ornithine [cytoplasm]
   Genes: C5DQR4_ZYGRC

39. orntithine transport (reversible)
   H+ [cytoplasm] + ornithine [cytoplasm] => H+ [extracellular] + ornithine [extracellular]
   Genes: ZYRO0F16654g [C5DYY1_ZYGRC] or C5DZ15_ZYGRC or Zygosaccharomyces_rouxii@Seq_2389 or ZYRO0G12342g [C5E0F7_ZYGRC] or ZYRO0D17952g [C5DWV7_ZYGRC] or C5DYY0_ZYGRC or C5DV44_ZYGRC

40. orntithine transport
   H+ [extracellular] + ornithine [extracellular] => H+ [cytoplasm] + ornithine [cytoplasm]
   Genes: ZYRO0F16654g [C5DYY1_ZYGRC] or C5DZ15_ZYGRC or Zygosaccharomyces_rouxii@Seq_2389 or ZYRO0G12342g [C5E0F7_ZYGRC] or ZYRO0D17952g [C5DWV7_ZYGRC] or C5DYY0_ZYGRC or C5DV44_ZYGRC

41. L-glutamate transport
   L-glutamate [cytoplasm] => L-glutamate [nucleus]

42. L-glutamate transport (reversible)
   L-glutamate [nucleus] => L-glutamate [cytoplasm]

43. 2-aminobutanoate:2-oxoglutarate aminotransferase, EC 2.6.1.42
   2-oxobutanoate + L-glutamate => 2-oxoglutarate + 2-aminobutanoate  (cytoplasm)
   Note: NOTES: added after the Biolog update (PR #149); bigg:RE2034C;2-aminobutanoate_N Source

44. taurine dioxygenase, EC 1.14.11.-
   2-oxoglutarate + oxygen + taurine => aminoacetaldehyde + CO2 + H+ + succinate + sulphite  (cytoplasm)
   Genes: C5DWX0_ZYGRC

45. succinate transport
   phosphate [mitochondrion] + succinate [cytoplasm] => phosphate [cytoplasm] + succinate [mitochondrion]
   Genes: C5DUN5_ZYGRC

46. fumarate reductase (reversible) (No1)
   FAD [mitochondrion] + succinate [mitochondrion] + 4.2215e-07 prot_C5DXJ2 [cytoplasm] => FADH2 [mitochondrion] + fumarate [mitochondrion]
   Genes: C5DXJ2_ZYGRC

47. succinate-fumarate transport
   fumarate [mitochondrion] + succinate [cytoplasm] => fumarate [cytoplasm] + succinate [mitochondrion]
   Genes: C5E129_ZYGRC

48. formate transport (reversible)
   fumarate [cytoplasm] => fumarate [extracellular]

49. formate transport
   fumarate [extracellular] => fumarate [cytoplasm]

50. soluble fumarate reductase (No1)
   FADH2 + fumarate + 4.2215e-07 prot_C5DXJ2 => FAD + succinate  (cytoplasm)
   Genes: C5DXJ2_ZYGRC

51. succinate transport (reversible)
   succinate [cytoplasm] => succinate [extracellular]

52. succinate transport
   succinate [extracellular] => succinate [cytoplasm]

53. O-Succinyl-L-homoserine succinate-lyase (deaminating; 2-oxobutanoate-forming) (reversible), EC 2.5.1.48
   2-oxobutanoate + ammonium + H+ + succinate => H2O + O-succinyl-L-homoserine  (cytoplasm)
   Genes: C5DRG8_ZYGRC
   Note: NOTES: added after new annotation (PR #142)

54. O-Succinyl-L-homoserine succinate-lyase (deaminating; 2-oxobutanoate-forming), EC 2.5.1.48
   H2O + O-succinyl-L-homoserine => 2-oxobutanoate + ammonium + H+ + succinate  (cytoplasm)
   Genes: C5DRG8_ZYGRC
   Note: NOTES: added after new annotation (PR #142)

55. 2-oxobutanoate transporter
   2-oxobutanoate [cytoplasm] => 2-oxobutanoate [mitochondrion]

56. 2-oxobutanoate transporter (reversible)
   2-oxobutanoate [mitochondrion] => 2-oxobutanoate [cytoplasm]

57. O4-succinyl-L-homoserine:hydrogen sulfide S-(3-amino-3-carboxypropyl)transferase; O-succinyl-L-homoserine succinate-lyase (adding hydrogen sulfide) (reversible), EC 2.5.1.-, 2.5.1.48
   L-homocysteine + succinate => hydrogen sulfide + O-succinyl-L-homoserine  (cytoplasm)
   Genes: C5DRG8_ZYGRC
   Note: NOTES: added after the Biolog update (PR #149); rhea:27826;L-methionine_N Source

58. Hydrogen sulfide oxidation
   hydrogen sulfide + 2 oxygen => H+ + sulphate  (cytoplasm)
   Note: NOTES: added after the Biolog update (PR #149); general sulfur metabolism_S Source

59. Putative sulfate transporter YPR003C
   sulphate [cytoplasm] => sulphate [endoplasmic reticulum]
   Genes: ZYRO0F04796g [C5DXG2_ZYGRC]
   Note: NOTES: added after new annotation (PR #142)

60. Putative sulfate transporter YPR003C (reversible)
   sulphate [endoplasmic reticulum] => sulphate [cytoplasm]
   Genes: ZYRO0F04796g [C5DXG2_ZYGRC]
   Note: NOTES: added after new annotation (PR #142)

61. ion pseudoreaction
   3.04e-05 iron(2+) + 0.00363 potassium + 0.00397 sodium + 0.02 sulphate + 0.00129 chloride + 0.00273 Mn(2+) + 0.000748 Zn(2+) + 0.000217 Ca(2+) + 0.00124254 Mg(2+) + 0.000659 Cu2(+) => ion  (cytoplasm)
   Note: NOTES:added for BiomassUpdate (PR #174)

62. biomass pseudoreaction
   55.3 ATP + 55.3 H2O + lipid + protein + carbohydrate + RNA + DNA + cofactor + ion => 55.3 ADP + biomass + 55.3 H+ + 55.3 phosphate  (cytoplasm)

63. O4-succinyl-L-homoserine:hydrogen sulfide S-(3-amino-3-carboxypropyl)transferase; O-succinyl-L-homoserine succinate-lyase (adding hydrogen sulfide), EC 2.5.1.-, 2.5.1.48
   hydrogen sulfide + O-succinyl-L-homoserine => L-homocysteine + succinate  (cytoplasm)
   Genes: C5DRG8_ZYGRC
   Note: NOTES: added after the Biolog update (PR #149); rhea:27826;L-methionine_N Source

64. soluble fumarate reductase (reversible) (No1)
   FAD + succinate + 4.2215e-07 prot_C5DXJ2 => FADH2 + fumarate  (cytoplasm)
   Genes: C5DXJ2_ZYGRC

65. fumarate reductase (FMN) (No1)
   FMNH2 + fumarate + 4.2215e-07 prot_C5DXJ2 => FMN + succinate  (cytoplasm)
   Genes: C5DXJ2_ZYGRC

66. fumarate reductase (FMN) (reversible) (No1)
   FMN + succinate + 4.2215e-07 prot_C5DXJ2 => FMNH2 + fumarate  (cytoplasm)
   Genes: C5DXJ2_ZYGRC

67. ethylnitronate:oxygen 2-oxidoreductase (nitrite-forming), EC 1.13.12.16
   FMNH2 + oxygen + Ethylnitronate => acetaldehyde + FMN + 2 H+ + H2O + Nitrite  (cytoplasm)
   Genes: ZYRO0G15466g [C5E0T6_ZYGRC]
   Note: NOTES: added after new annotation (PR #142)

68. acetaldehyde transport (reversible)
   acetaldehyde [cytoplasm] => acetaldehyde [mitochondrion]

69. acetaldehyde transport
   acetaldehyde [mitochondrion] => acetaldehyde [cytoplasm]

70. acetaldehyde transport (reversible)
   acetaldehyde [cytoplasm] => acetaldehyde [extracellular]

71. acetaldehyde transport
   acetaldehyde [extracellular] => acetaldehyde [cytoplasm]

72. FMNH2-dependent alkanesulfonate monooxygenase, EC 1.14.14.5
   FMNH2 + oxygen + 2-hydroxyethane-1-sulfonate => FMN + glycolaldehyde + H+ + H2O + sulphite  (cytoplasm)
   Note: NOTES: added after the Biolog update (PR #149); rhea:29715;2-hydroxyethane-1-sulfonate_S Source

73. glycoaldehyde transport
   glycolaldehyde [cytoplasm] => glycolaldehyde [mitochondrion]

74. glycoaldehyde transport (reversible)
   glycolaldehyde [mitochondrion] => glycolaldehyde [cytoplasm]

75. glycoaldehyde transport (reversible)
   glycolaldehyde [cytoplasm] => glycolaldehyde [extracellular]

76. glycoaldehyde transport
   glycolaldehyde [extracellular] => glycolaldehyde [cytoplasm]

77. sulfite transport
   sulphite [cytoplasm] => sulphite [extracellular]
   Genes: C5DYP2_ZYGRC

78. sulphite transport
   sulphite [cytoplasm] => sulphite [mitochondrion]
   Note: NOTES: added after Gapfilling (PR #185); MNXR104460

79. thiosulfate:cyanide sulfurtranserase (reversible), EC 2.8.1.1, 2.8.1.-
   H+ + sulphite + thiocyanate => hydrogen cyanide + thiosulfate  (mitochondrion)
   Genes: ZYRO0A05874g [C5DPT1_ZYGRC]
   Note: NOTES: added after new annotation (PR #142)

80. thiosulfate:cyanide sulfurtranserase, EC 2.8.1.1, 2.8.1.-
   hydrogen cyanide + thiosulfate => H+ + sulphite + thiocyanate  (mitochondrion)
   Genes: ZYRO0A05874g [C5DPT1_ZYGRC]
   Note: NOTES: added after new annotation (PR #142)

81. sulphite transport (reversible)
   sulphite [mitochondrion] => sulphite [cytoplasm]
   Note: NOTES: added after Gapfilling (PR #185); MNXR104460

82. thiosulfate transport (reversible)
   thiosulfate [mitochondrion] => thiosulfate [cytoplasm]
   Note: NOTES: added after Gapfilling (PR #185); MNXR104966

83. thiosulfate transport
   thiosulfate [cytoplasm] => thiosulfate [mitochondrion]
   Note: NOTES: added after Gapfilling (PR #185); MNXR104966

84. thiosulfate:ferricytochrome-c oxidoreductase (reversible), EC 1.8.2.2
   2 ferrocytochrome c [mitochondrion] + 2 thiosulfate [cytoplasm] => 2 ferricytochrome c [mitochondrion] + tetrathionate [cytoplasm]
   Note: NOTES: added after the Biolog update (PR #149); R00029;tetrathionate_S Source

85. thiosulfate:ferricytochrome-c oxidoreductase, EC 1.8.2.2
   2 ferricytochrome c [mitochondrion] + tetrathionate [cytoplasm] => 2 ferrocytochrome c [mitochondrion] + 2 thiosulfate [cytoplasm]
   Note: NOTES: added after the Biolog update (PR #149); R00029;tetrathionate_S Source

86. thiosulfate transport (reversible)
   thiosulfate [cytoplasm] => thiosulfate [extracellular]
   Note: NOTES: added after the Biolog update (PR #149); rhea:32807;thiosulfate_S Source

87. thiosulfate transport
   thiosulfate [extracellular] => thiosulfate [cytoplasm]
   Note: NOTES: added after the Biolog update (PR #149); rhea:32807;thiosulfate_S Source

88. etrathionate transport via diffusion (reversible)
   tetrathionate [cytoplasm] => tetrathionate [extracellular]
   Note: NOTES: added after the Biolog update (PR #149); bigg:TETtex;tetrathionate_S Source

89. etrathionate transport via diffusion
   tetrathionate [extracellular] => tetrathionate [cytoplasm]
   Note: NOTES: added after the Biolog update (PR #149); bigg:TETtex;tetrathionate_S Source

90. hydrogen sulfide transport
   hydrogen sulfide [cytoplasm] => hydrogen sulfide [mitochondrion]
   Note: NOTES: added after Gapfilling (PR #185); MNXR100494

91. O3-acetyl-L-serine:hydrogen-sulfide 2-amino-2-carboxyethyltransferase; O3-acetyl-L-serine acetate-lyase (adding hydrogen sulfide), EC 2.5.1.47
   O-acetyl-L-serine + hydrogen sulfide => acetate + L-cysteine  (mitochondrion)
   Genes: C5E0A9_ZYGRC
   Note: NOTES: added after new annotation (PR #142)

92. O3-acetyl-L-serine:hydrogen-sulfide 2-amino-2-carboxyethyltransferase; O3-acetyl-L-serine acetate-lyase (adding hydrogen sulfide) (reversible), EC 2.5.1.47
   acetate + L-cysteine => O-acetyl-L-serine + hydrogen sulfide  (mitochondrion)
   Genes: C5E0A9_ZYGRC
   Note: NOTES: added after new annotation (PR #142)

93. O-acetyl-L-serine transport (reversible)
   O-acetyl-L-serine [mitochondrion] => O-acetyl-L-serine [cytoplasm]
   Note: NOTES: added after Gapfilling (PR #185); MNXR95416

94. O-acetyl-L-serine transport
   O-acetyl-L-serine [cytoplasm] => O-acetyl-L-serine [mitochondrion]
   Note: NOTES: added after Gapfilling (PR #185); MNXR95416

95. hydrogen sulfide transport (reversible)
   hydrogen sulfide [mitochondrion] => hydrogen sulfide [cytoplasm]
   Note: NOTES: added after Gapfilling (PR #185); MNXR100494

96. L-cysteine:sulfur-acceptor sulfurtransferase, EC 2.8.1.7
   (sulfur carrier)-H + L-cysteine => L-alanine + (sulfur carrier)-SH  (mitochondrion)
   Genes: C5E4C5_ZYGRC
   Note: NOTES: added after new annotation (PR #142)

97. L-alanine transport
   L-alanine [mitochondrion] => L-alanine [cytoplasm]

98. 8-amino-7-oxononanoate synthase
   L-alanine + pimeloyl-CoA => 8-amino-7-oxononanoate + CO2 + CoA + 4 H+  (cytoplasm)

99. L-Alanine:2-oxoglutarate aminotransferase, EC 2.6.1.2
   2-oxoglutarate + L-alanine => L-glutamate + pyruvate  (cytoplasm)
   Genes: ZYRO0C01628g [C5DSN3_ZYGRC]
   Note: NOTES: added after new annotation (PR #142)

100. L-glutamate transport (reversible)
   H+ [cytoplasm] + L-glutamate [cytoplasm] => H+ [extracellular] + L-glutamate [extracellular]
   Genes: ZYRO0D17908g [C5DWV5_ZYGRC] or ZYRO0A00308g [C5DP46_ZYGRC] or ZYRO0D09086g [C5DVS7_ZYGRC] or C5DZ15_ZYGRC or Zygosaccharomyces_rouxii@Seq_2389 or ZYRO0G12342g [C5E0F7_ZYGRC] or ZYRO0D17952g [C5DWV7_ZYGRC] or C5DV44_ZYGRC

101. L-glutamate transport
   H+ [extracellular] + L-glutamate [extracellular] => H+ [cytoplasm] + L-glutamate [cytoplasm]
   Genes: ZYRO0D17908g [C5DWV5_ZYGRC] or ZYRO0A00308g [C5DP46_ZYGRC] or ZYRO0D09086g [C5DVS7_ZYGRC] or C5DZ15_ZYGRC or Zygosaccharomyces_rouxii@Seq_2389 or ZYRO0G12342g [C5E0F7_ZYGRC] or ZYRO0D17952g [C5DWV7_ZYGRC] or C5DV44_ZYGRC

102. D-ribulose 5-phosphate,D-glyceraldehyde 3-phosphate pyridoxal 5-phosphate-lyase (reversible), EC 4.3.3.6, 3.5.1.2
   H+ + 3 H2O + L-glutamate + phosphate + pyridoxal 5'-phosphate => D-ribulose 5-phosphate + glyceraldehyde 3-phosphate + L-glutamine  (cytoplasm)
   Genes: C5DZB7_ZYGRC
   Note: NOTES: added after new annotation (PR #142)

103. D-ribulose 5-phosphate,D-glyceraldehyde 3-phosphate pyridoxal 5-phosphate-lyase, EC 4.3.3.6, 3.5.1.2
   D-ribulose 5-phosphate + glyceraldehyde 3-phosphate + L-glutamine => H+ + 3 H2O + L-glutamate + phosphate + pyridoxal 5'-phosphate  (cytoplasm)
   Genes: C5DZB7_ZYGRC
   Note: NOTES: added after new annotation (PR #142)

104. L-Alanine:2-oxoglutarate aminotransferase (reversible), EC 2.6.1.2
   L-glutamate + pyruvate => 2-oxoglutarate + L-alanine  (cytoplasm)
   Genes: ZYRO0C01628g [C5DSN3_ZYGRC]
   Note: NOTES: added after new annotation (PR #142)

105. 2-oxoadipate and 2-oxoglutarate transport
   2-oxoadipic acid [mitochondrion] + 2-oxoglutarate [cytoplasm] => 2-oxoadipic acid [cytoplasm] + 2-oxoglutarate [mitochondrion]
   Genes: C5DXP1_ZYGRC

106. 2-oxoadipate and 2-oxoglutarate transport (reversible)
   2-oxoadipic acid [cytoplasm] + 2-oxoglutarate [mitochondrion] => 2-oxoadipic acid [mitochondrion] + 2-oxoglutarate [cytoplasm]
   Genes: C5DXP1_ZYGRC

107. AKG transporter, mitochonrial
   2-oxoglutarate [cytoplasm] + citrate [mitochondrion] => 2-oxoglutarate [mitochondrion] + citrate [cytoplasm]
   Genes: C5DYE8_ZYGRC

108. oxoglutarate/malate exchange
   (S)-malate [cytoplasm] + 2-oxoglutarate [mitochondrion] => (S)-malate [mitochondrion] + 2-oxoglutarate [cytoplasm]
   Genes: C5DXP1_ZYGRC

109. citrate transport
   (S)-malate [mitochondrion] + citrate [cytoplasm] => (S)-malate [cytoplasm] + citrate [mitochondrion]
   Genes: C5DQN8_ZYGRC

110. malate transport
   (S)-malate [cytoplasm] + phosphate [mitochondrion] => (S)-malate [mitochondrion] + phosphate [cytoplasm]
   Genes: C5DUN5_ZYGRC

111. citrate/malate antiport
   (S)-malate [cytoplasm] + citrate [peroxisome] => (S)-malate [peroxisome] + citrate [cytoplasm]

112. malate/oxaloacetate shuttle
   (S)-malate [peroxisome] + oxaloacetate [cytoplasm] => (S)-malate [cytoplasm] + oxaloacetate [peroxisome]

113. citrate transport (reversible)
   (S)-malate [cytoplasm] + citrate [mitochondrion] => (S)-malate [mitochondrion] + citrate [cytoplasm]
   Genes: C5DQN8_ZYGRC

114. citrate transport
   citrate [cytoplasm] + phosphoenolpyruvate [mitochondrion] => citrate [mitochondrion] + phosphoenolpyruvate [cytoplasm]
   Genes: C5DQN8_ZYGRC

115. citrate transport (reversible)
   citrate [mitochondrion] + phosphoenolpyruvate [cytoplasm] => citrate [cytoplasm] + phosphoenolpyruvate [mitochondrion]
   Genes: C5DQN8_ZYGRC

116. citrate transport
   citrate [cytoplasm] + isocitrate [mitochondrion] => citrate [mitochondrion] + isocitrate [cytoplasm]
   Genes: C5DQN8_ZYGRC

117. citrate transport (reversible)
   citrate [mitochondrion] + isocitrate [cytoplasm] => citrate [cytoplasm] + isocitrate [mitochondrion]
   Genes: C5DQN8_ZYGRC

118. citrate/isocitrate antiport
   citrate [cytoplasm] + isocitrate [peroxisome] => citrate [peroxisome] + isocitrate [cytoplasm]

119. citrate/isocitrate antiport (reversible)
   citrate [peroxisome] + isocitrate [cytoplasm] => citrate [cytoplasm] + isocitrate [peroxisome]

120. AKG transporter, mitochonrial (reversible)
   2-oxoglutarate [mitochondrion] + citrate [cytoplasm] => 2-oxoglutarate [cytoplasm] + citrate [mitochondrion]
   Genes: C5DYE8_ZYGRC

121. 2-oxoglutarate transport
   2-oxoglutarate [cytoplasm] => 2-oxoglutarate [nucleus]

122. 2-oxoglutarate transport (reversible)
   2-oxoglutarate [nucleus] => 2-oxoglutarate [cytoplasm]

123. AKG transporter, peroxisome
   2-oxoglutarate [cytoplasm] => 2-oxoglutarate [peroxisome]

124. AKG transporter, peroxisome (reversible)
   2-oxoglutarate [peroxisome] => 2-oxoglutarate [cytoplasm]

125. alpha-ketoglutarate/malate transporter
   (S)-malate [extracellular] + 2-oxoglutarate [cytoplasm] => (S)-malate [cytoplasm] + 2-oxoglutarate [extracellular]

126. alpha-ketoglutarate/malate transporter (reversible)
   (S)-malate [cytoplasm] + 2-oxoglutarate [extracellular] => (S)-malate [extracellular] + 2-oxoglutarate [cytoplasm]

127. L-malate transport
   (S)-malate [extracellular] => (S)-malate [cytoplasm]

128. L-malate transport (reversible)
   (S)-malate [cytoplasm] => (S)-malate [extracellular]

129. malate/oxaloacetate shuttle (reversible)
   (S)-malate [cytoplasm] + oxaloacetate [peroxisome] => (S)-malate [peroxisome] + oxaloacetate [cytoplasm]

130. citrate/malate antiport (reversible)
   (S)-malate [peroxisome] + citrate [cytoplasm] => (S)-malate [cytoplasm] + citrate [peroxisome]

131. oxaloacetate transport
   oxaloacetate [cytoplasm] => oxaloacetate [extracellular]

132. oxaloacetate transport (reversible)
   oxaloacetate [extracellular] => oxaloacetate [cytoplasm]

133. oxaloacetate carboxy-lyase (pyruvate-forming), EC 4.1.3.17, 4.1.1.3
   H+ + oxaloacetate => CO2 + pyruvate  (cytoplasm)
   Genes: ZYRO0G04026g [C5DZF7_ZYGRC]
   Note: NOTES: added after new annotation (PR #142)

134. 4-aminobutanoate:pyruvate aminotransferase, EC 2.6.1.96
   gamma-aminobutyrate + pyruvate => L-alanine + succinic semialdehyde  (cytoplasm)
   Genes: ZYRO0C18480g [C5DUP2_ZYGRC]

135. L-alanine transport in via proton symport
   H+ [cytoplasm] + L-alanine [cytoplasm] => H+ [vacuole] + L-alanine [vacuole]
   Note: NOTES: added after the Biolog update (PR #149); rhea:29443;L-alanine_N Source

136. Vacuolar aminopeptidase 1 (EC 3.4.11.22) (Aminopeptidase yscI) (Leucine aminopeptidase IV) (LAPIV) (Lysosomal aminopeptidase III) (Polypeptidase) (Vacuolar aminopeptidase I) (reversible)
   L-alanine + L-glycine => H2O + Ala-Gly  (vacuole)
   Genes: C5DZD0_ZYGRC
   Note: NOTES: added after new annotation (PR #142)

137. Vacuolar aminopeptidase 1 (EC 3.4.11.22) (Aminopeptidase yscI) (Leucine aminopeptidase IV) (LAPIV) (Lysosomal aminopeptidase III) (Polypeptidase) (Vacuolar aminopeptidase I)
   H2O + Ala-Gly => L-alanine + L-glycine  (vacuole)
   Genes: C5DZD0_ZYGRC
   Note: NOTES: added after new annotation (PR #142)

138. Vacuolar aminopeptidase 1 (EC 3.4.11.22) (Aminopeptidase yscI) (Leucine aminopeptidase IV) (LAPIV) (Lysosomal aminopeptidase III) (Polypeptidase) (Vacuolar aminopeptidase I) (reversible)
   L-leucine + L-alanine => H2O + Ala-Leu  (vacuole)
   Genes: C5DZD0_ZYGRC
   Note: NOTES: added after new annotation (PR #142)

139. Vacuolar aminopeptidase 1 (EC 3.4.11.22) (Aminopeptidase yscI) (Leucine aminopeptidase IV) (LAPIV) (Lysosomal aminopeptidase III) (Polypeptidase) (Vacuolar aminopeptidase I)
   H2O + Ala-Leu => L-leucine + L-alanine  (vacuole)
   Genes: C5DZD0_ZYGRC
   Note: NOTES: added after new annotation (PR #142)

140. L-alanine transport in via proton symport (reversible)
   H+ [vacuole] + L-alanine [vacuole] => H+ [cytoplasm] + L-alanine [cytoplasm]
   Note: NOTES: added after the Biolog update (PR #149); rhea:29443;L-alanine_N Source

141. L-alanine transport (reversible)
   H+ [cytoplasm] + L-alanine [cytoplasm] => H+ [extracellular] + L-alanine [extracellular]
   Genes: ZYRO0D17908g [C5DWV5_ZYGRC] or C5DZ15_ZYGRC or Zygosaccharomyces_rouxii@Seq_2389 or ZYRO0G12342g [C5E0F7_ZYGRC] or ZYRO0D17952g [C5DWV7_ZYGRC] or C5DV44_ZYGRC or C5DUP3_ZYGRC

142. L-alanine transport
   H+ [extracellular] + L-alanine [extracellular] => H+ [cytoplasm] + L-alanine [cytoplasm]
   Genes: ZYRO0D17908g [C5DWV5_ZYGRC] or C5DZ15_ZYGRC or Zygosaccharomyces_rouxii@Seq_2389 or ZYRO0G12342g [C5E0F7_ZYGRC] or ZYRO0D17952g [C5DWV7_ZYGRC] or C5DV44_ZYGRC or C5DUP3_ZYGRC

143. 4-aminobutanoate:pyruvate aminotransferase (reversible), EC 2.6.1.96
   L-alanine + succinic semialdehyde => gamma-aminobutyrate + pyruvate  (cytoplasm)
   Genes: ZYRO0C18480g [C5DUP2_ZYGRC]

144. 4-aminobutyrate transport
   gamma-aminobutyrate [cytoplasm] => gamma-aminobutyrate [mitochondrion]

145. 4-aminobutyrate transport (reversible)
   gamma-aminobutyrate [mitochondrion] => gamma-aminobutyrate [cytoplasm]

146. 4-hydroxy-4-methyl-2-oxoglutarate pyruvate-lyase (pyruvate-forming) (reversible), EC 4.1.3.17, 4.1.1.3
   2 pyruvate => 4-hydroxy-4-methyl-2-oxoglutarate  (cytoplasm)
   Genes: ZYRO0G04026g [C5DZF7_ZYGRC]
   Note: NOTES: added after new annotation (PR #142)

147. 4-hydroxy-4-methyl-2-oxoglutarate pyruvate-lyase (pyruvate-forming), EC 4.1.3.17, 4.1.1.3
   4-hydroxy-4-methyl-2-oxoglutarate => 2 pyruvate  (cytoplasm)
   Genes: ZYRO0G04026g [C5DZF7_ZYGRC]
   Note: NOTES: added after new annotation (PR #142)

148. D-serine ammonia-lyase (reversible), EC 4.3.1.18
   ammonium + pyruvate => D-Serine  (cytoplasm)
   Genes: C5E1A7_ZYGRC
   Note: NOTES: added after new annotation (PR #142)

149. D-serine ammonia-lyase, EC 4.3.1.18
   D-Serine => ammonium + pyruvate  (cytoplasm)
   Genes: C5E1A7_ZYGRC
   Note: NOTES: added after new annotation (PR #142)

150. D-O-Phosphoserine phosphohydrolase (reversible), EC 3.1.3.3
   phosphate + D-Serine => H2O + O-phosphonatooxy-D-serine(2-)  (cytoplasm)
   Note: NOTES: added after the Biolog update (PR #149); rhea:24873;O-phosphonatooxy-D-serine(2-)_P Source

151. D-O-Phosphoserine phosphohydrolase, EC 3.1.3.3
   H2O + O-phosphonatooxy-D-serine(2-) => phosphate + D-Serine  (cytoplasm)
   Note: NOTES: added after the Biolog update (PR #149); rhea:24873;O-phosphonatooxy-D-serine(2-)_P Source

152. D-O-Phosphoserine transport in/out via proton symport (reversible)
   H+ [cytoplasm] + O-phosphonatooxy-D-serine(2-) [cytoplasm] => H+ [extracellular] + O-phosphonatooxy-D-serine(2-) [extracellular]
   Note: NOTES: added after the Biolog update (PR #149); seed:rxn05639;O-phosphonatooxy-D-serine(2-)_P Source

153. D-O-Phosphoserine transport in/out via proton symport
   H+ [extracellular] + O-phosphonatooxy-D-serine(2-) [extracellular] => H+ [cytoplasm] + O-phosphonatooxy-D-serine(2-) [cytoplasm]
   Note: NOTES: added after the Biolog update (PR #149); seed:rxn05639;O-phosphonatooxy-D-serine(2-)_P Source

154. Methionine aminopeptidase 2 (MAP 2) (MetAP 2) (EC 3.4.11.18) (Peptidase M) (reversible) (arm)
   L-methionine + L-alanine => pmet_r_4156_REV  (vacuole)
   Genes: ZYRO0B04092g [C5DQY9_ZYGRC] or C5DSZ4_ZYGRC

155. Methionine aminopeptidase 2 (MAP 2) (MetAP 2) (EC 3.4.11.18) (Peptidase M) (reversible) (No1)
   1.177e-05 prot_C5DQY9 [cytoplasm] + pmet_r_4156_REV [vacuole] => H2O [vacuole] + Met-Ala [vacuole]
   Genes: ZYRO0B04092g [C5DQY9_ZYGRC]

156. Met-Ala transport via proton symport (cytosol to vacuole) (reversible)
   H+ [vacuole] + Met-Ala [vacuole] => H+ [cytoplasm] + Met-Ala [cytoplasm]
   Note: NOTES: added after the Biolog update (PR #149); Met-Ala_N Source

157. Met-Ala transport via proton symport (cytosol to vacuole)
   H+ [cytoplasm] + Met-Ala [cytoplasm] => H+ [vacuole] + Met-Ala [vacuole]
   Note: NOTES: added after the Biolog update (PR #149); Met-Ala_N Source

158. Methionine aminopeptidase 2 (MAP 2) (MetAP 2) (EC 3.4.11.18) (Peptidase M) (arm)
   H2O + Met-Ala => pmet_r_4156  (vacuole)
   Genes: ZYRO0B04092g [C5DQY9_ZYGRC] or C5DSZ4_ZYGRC

159. Methionine aminopeptidase 2 (MAP 2) (MetAP 2) (EC 3.4.11.18) (Peptidase M) (No1)
   pmet_r_4156 [vacuole] + 1.177e-05 prot_C5DQY9 [cytoplasm] => L-methionine [vacuole] + L-alanine [vacuole]
   Genes: ZYRO0B04092g [C5DQY9_ZYGRC]

160. L-methionine transport, vacuoluar (reversible)
   L-methionine [vacuole] => L-methionine [cytoplasm]
   Note: NOTES: added after the Biolog update (PR #149); L-methionine_N Source

161. L-methionine:thioredoxin-disulfide S-oxidoreductase, EC 1.8.4.11
   H2O + L-methionine + TRX1 disulphide => TRX1 + L-methionine (S)-S-oxide  (cytoplasm)
   Genes: C5E4V0_ZYGRC
   Note: NOTES: added after new annotation (PR #142)

162. hydrogen peroxide reductase (thioredoxin), EC 1.11.1.15
   hydrogen peroxide + TRX1 => 2 H2O + TRX1 disulphide  (cytoplasm)
   Genes: C5DWC2_ZYGRC and ZYRO0F01650g [C5DX24_ZYGRC]

163. oxidized thioredoxin transport
   TRX1 disulphide [cytoplasm] => TRX1 disulphide [peroxisome]

164. oxidized thioredoxin transport (reversible)
   TRX1 disulphide [peroxisome] => TRX1 disulphide [cytoplasm]

165. L-methionine:oxidized-thioredoxin S-oxidoreductase, EC 1.8.4.14
   H2O + L-methionine + TRX1 disulphide => TRX1 + L-Methionine S-oxide  (cytoplasm)
   Genes: ZYRO0C14476g [C5DU75_ZYGRC]
   Note: NOTES: added after new annotation (PR #142)

166. ribonucleoside-triphosphate reductase (ATP)
   ATP + TRX1 => dATP + H2O + TRX1 disulphide  (cytoplasm)
   Genes: ZYRO0F01650g [C5DX24_ZYGRC]

167. dATP deamination
   dATP + H+ + H2O => ammonium + dITP  (cytoplasm)

168. Endopolyphosphatase (EC 3.6.1.10) (Deoxyadenosine triphosphate phosphohydrolase) (dATP phosphohydrolase) (EC 3.6.1.-) (Exopolyphosphatase) (EC 3.6.1.11) (Phosphate metabolism protein 5) (No1)
   dATP + H2O + 1.8057e-09 prot_C5DWC1 => dADP + H+ + phosphate  (cytoplasm)
   Genes: C5DWC1_ZYGRC

169. dADP transport
   dADP [cytoplasm] => dADP [nucleus]

170. dADP transport (reversible)
   dADP [nucleus] => dADP [cytoplasm]

171. dADP deamination
   dADP + H+ + H2O => ammonium + dIDP  (cytoplasm)

172. deoxyadenylate kinase (reversible) (No1)
   ADP + dADP + 3.5476e-07 prot_C5DYB2 => ATP + dAMP  (cytoplasm)
   Genes: C5DYB2_ZYGRC

173. DNA pseudoreaction
   0.0036 dAMP + 0.0024 dCMP + 0.0024 dGMP + 0.0036 dTMP => DNA  (cytoplasm)

174. deoxyadenylate kinase (No1)
   ATP + dAMP + 1.1111e-05 prot_C5DYB2 => ADP + dADP  (cytoplasm)
   Genes: C5DYB2_ZYGRC

175. TRX1 disulphide transport
   TRX1 disulphide [cytoplasm] => TRX1 disulphide [nucleus]
   Note: NOTES: added after Gapfilling (PR #185); MNXR104921

176. TRX1 disulphide transport (reversible)
   TRX1 disulphide [nucleus] => TRX1 disulphide [cytoplasm]
   Note: NOTES: added after Gapfilling (PR #185); MNXR104921

177. ribonucleoside-triphosphate reductase (CTP)
   CTP + TRX1 => dCTP + H2O + TRX1 disulphide  (cytoplasm)
   Genes: ZYRO0F01650g [C5DX24_ZYGRC]

178. ribonucleoside-triphosphate reductase (GTP)
   GTP + TRX1 => dGTP + H2O + TRX1 disulphide  (cytoplasm)
   Genes: ZYRO0F01650g [C5DX24_ZYGRC]

179. nucleoside-triphosphatase (dGTP)
   dGTP + H2O => dGDP + H+ + phosphate  (cytoplasm)

180. dGDP transport
   dGDP [cytoplasm] => dGDP [nucleus]

181. dGDP transport (reversible)
   dGDP [nucleus] => dGDP [cytoplasm]

182. nucleoside-diphosphatase (dGDP)
   dGDP + H2O => dGMP + H+ + phosphate  (cytoplasm)

183. ribonucleoside-triphosphate reductase (UTP)
   UTP + TRX1 => dUTP + H2O + TRX1 disulphide  (cytoplasm)
   Genes: ZYRO0F01650g [C5DX24_ZYGRC]

184. reduced thioredoxin transport
   TRX1 [cytoplasm] => TRX1 [peroxisome]

185. reduced thioredoxin transport (reversible)
   TRX1 [peroxisome] => TRX1 [cytoplasm]

186. L-methionine:thioredoxin-disulfide S-oxidoreductase (reversible), EC 1.8.4.11
   TRX1 + L-methionine (S)-S-oxide => H2O + L-methionine + TRX1 disulphide  (cytoplasm)
   Genes: C5E4V0_ZYGRC
   Note: NOTES: added after new annotation (PR #142)

187. L-methionine transport, vacuoluar
   L-methionine [cytoplasm] => L-methionine [vacuole]
   Note: NOTES: added after the Biolog update (PR #149); L-methionine_N Source

188. L-methionine transport (reversible)
   H+ [cytoplasm] + L-methionine [cytoplasm] => H+ [extracellular] + L-methionine [extracellular]
   Genes: C5DZV8_ZYGRC or C5DZ15_ZYGRC or Zygosaccharomyces_rouxii@Seq_2389 or ZYRO0G12342g [C5E0F7_ZYGRC] or ZYRO0D17952g [C5DWV7_ZYGRC] or C5DV44_ZYGRC or C5DRF4_ZYGRC

189. L-methionine transport
   H+ [extracellular] + L-methionine [extracellular] => H+ [cytoplasm] + L-methionine [cytoplasm]
   Genes: C5DZV8_ZYGRC or C5DZ15_ZYGRC or Zygosaccharomyces_rouxii@Seq_2389 or ZYRO0G12342g [C5E0F7_ZYGRC] or ZYRO0D17952g [C5DWV7_ZYGRC] or C5DV44_ZYGRC or C5DRF4_ZYGRC

190. N-Acyl-Aliphatic-L-Amino Acid Amidohydrolase (reversible), EC 3.5.1.14
   acetate + L-methionine => H2O + N(alpha)-acetyl-L-methionine  (cytoplasm)
   Note: NOTES: added after the Biolog update (PR #149); bigg:RE2640C;N(alpha)-acetyl-L-methionine_S Source

191. N-Acyl-Aliphatic-L-Amino Acid Amidohydrolase, EC 3.5.1.14
   H2O + N(alpha)-acetyl-L-methionine => acetate + L-methionine  (cytoplasm)
   Note: NOTES: added after the Biolog update (PR #149); bigg:RE2640C;N(alpha)-acetyl-L-methionine_S Source

192. acetate transport
   acetate [cytoplasm] => acetate [nucleus]

193. acetate transport (reversible)
   acetate [nucleus] => acetate [cytoplasm]

194. Carboxylic ester hydrolases, EC 3.1.1.-, 3.1.1.2
   acetate + H+ + Hydroquinone => H2O + 4-hydroxyphenyl acetate  (cytoplasm)
   Note: NOTES: metabolites observed in metabolomics data (PR #156)

195. acetate transport
   acetate [cytoplasm] => acetate [endoplasmic reticulum]
   Note: NOTES: added after Gapfilling (PR #185); MNXR95431

196. acetate transport (reversible)
   acetate [endoplasmic reticulum] => acetate [cytoplasm]
   Note: NOTES: added after Gapfilling (PR #185); MNXR95431

197. N-Acetylmethionine transport via proton symport (reversible)
   H+ [cytoplasm] + N(alpha)-acetyl-L-methionine [cytoplasm] => H+ [extracellular] + N(alpha)-acetyl-L-methionine [extracellular]
   Note: NOTES: added after the Biolog update (PR #149); seed:rxn12570;N(alpha)-acetyl-L-methionine_S Source

198. N-Acetylmethionine transport via proton symport
   H+ [extracellular] + N(alpha)-acetyl-L-methionine [extracellular] => H+ [cytoplasm] + N(alpha)-acetyl-L-methionine [cytoplasm]
   Note: NOTES: added after the Biolog update (PR #149); seed:rxn12570;N(alpha)-acetyl-L-methionine_S Source

199. L-methionine:oxidized-thioredoxin S-oxidoreductase (reversible), EC 1.8.4.14
   TRX1 + L-Methionine S-oxide => H2O + L-methionine + TRX1 disulphide  (cytoplasm)
   Genes: ZYRO0C14476g [C5DU75_ZYGRC]
   Note: NOTES: added after new annotation (PR #142)

200. L-methionine S-oxide transport via diffusion (extracellular) (reversible)
   L-Methionine S-oxide [cytoplasm] => L-Methionine S-oxide [extracellular]
   Note: NOTES: added after the Biolog update (PR #149); seed:rxn08915;L-Methionine S-oxide_S Source

201. L-methionine S-oxide transport via diffusion (extracellular)
   L-Methionine S-oxide [extracellular] => L-Methionine S-oxide [cytoplasm]
   Note: NOTES: added after the Biolog update (PR #149); seed:rxn08915;L-Methionine S-oxide_S Source